L-alanine degradation via transaminase pathway in Phycomyces blakesleeanus NRRL 1555(-)

Class: Amino-acid degradation. Proteins placed by automatic annotation (unreviewed entries).

Other members. Genes: PHYBLDRAFT_185800 (A0A162UJI6), PHYBLDRAFT_184403 (A0A167R296)
